Organism: Halomonas huangheensis. Proteins placed by automatic annotation (unreviewed entries).

Sub-pathway: L-homocysteine from S-adenosyl-L-homocysteine
Step 1 of 1: adenosylhomocysteinase (EC 3.13.2.1). Genes: ahcY (BJB45_14640, W1N6J9)
  S-adenosyl-L-homocysteine + H2O = L-homocysteine + adenosine [RHEA:21708]

Pathway: L-homocysteine biosynthesis (amino-acid biosynthesis) in Halomonas huangheensis.
